Organism: Physcomitrium patens
Source: MapMan bin assignment (MapMan store resource 542)

Genes assigned to this bin (2):
- pp3c6_1920v3.1
- pp3c1_24000v3.1

MapMan bin: Protein biosynthesis > organelle machinery > translation initiation > initiation factor (IF-2)
Identifier: 17.6.3.3
Parent bin: Protein biosynthesis > organelle machinery > translation initiation
